Pimeloyl-CoA biosynthesis in Cutibacterium granulosum DSM 20700

Class: Metabolic intermediate metabolism. Proteins placed by automatic annotation (unreviewed entries).

Sub-pathway: pimeloyl-CoA from pimelate
Step 1 of 1: 6-carboxyhexanoate--CoA ligase (EC 6.2.1.14). Genes: H641_04926 (U1EYX3)
  heptanedioate + ATP + CoA = 6-carboxyhexanoyl-CoA + AMP + diphosphate [RHEA:14781]
